Organism: Cucumis sativus
Source: MapMan bin assignment (MapMan store resource 536)

Genes assigned to this bin (4):
csav3_3g006680 csav3_4g004050 csav3_5g004330 csav3_3g006670

MapMan bin: Protein biosynthesis > ribosome biogenesis > large ribosomal subunit (LSU) > LSU proteome > component eL15
Identifier: 17.1.2.1.15
Parent bin: Protein biosynthesis > ribosome biogenesis > large ribosomal subunit (LSU) > LSU proteome
